Organism: Brachypodium distachyon
Source: PlantRegMap
Method: promoter scan with the factor's binding motif, no further support

Genes with the motif in their promoter (1631):
Bradi4g14215, Bradi4g23500, Bradi5g25620, Bradi1g20313, Bradi1g33620, Bradi2g03420, Bradi1g48960, Bradi1g43046, Bradi4g03140, Bradi4g02963, Bradi1g00830, Bradi2g50800, Bradi2g17095, Bradi4g33650, Bradi1g28830, Bradi1g02580, Bradi2g48457, Bradi2g00955, Bradi5g18317, Bradi1g44750, Bradi5g23330, Bradi2g23770, Bradi5g14772, Bradi5g17407, Bradi1g67505,
Bradi1g29710, Bradi1g34543, Bradi1g20700, Bradi1g75580, Bradi3g35027, Bradi5g07360, Bradi3g50260, Bradi3g40230, Bradi4g19220, Bradi4g41137, Bradi2g57630, Bradi4g02150, Bradi3g15596, Bradi4g33221, Bradi4g04380, Bradi3g27825, Bradi3g54520, Bradi2g02626, Bradi4g07560, Bradi5g24397, Bradi2g54110, Bradi3g29516, Bradi3g13840, Bradi2g56804, Bradi3g15500,
Bradi4g25826, Bradi3g14685, Bradi3g13690, Bradi2g08364, Bradi5g25265, Bradi3g36430, Bradi3g53000, Bradi4g39610, Bradi2g08465, Bradi1g09065, Bradi1g10891, Bradi4g38187, Bradi1g35520, Bradi1g64250, Bradi1g16770, Bradi3g02775, Bradi4g13920, Bradi4g10610, Bradi2g47320, Bradi3g57180, Bradi3g08240, Bradi1g04120, Bradi1g31960, Bradi1g60787, Bradi4g19065,
Bradi2g16981, Bradi3g41661, Bradi3g44800, Bradi2g36631, Bradi2g04555, Bradi5g10950, Bradi2g48300, Bradi1g04390, Bradi2g36700, Bradi3g17060, Bradi1g18070, Bradi2g38895, Bradi2g08500, Bradi2g11980, Bradi2g33350, Bradi3g33962, Bradi2g16430, Bradi1g08436, Bradi5g13700, Bradi2g57107, Bradi3g35197, Bradi1g72600, Bradi2g54120, Bradi1g37460, Bradi4g03172,
Bradi4g28733, Bradi2g52101, Bradi4g15018, Bradi2g00930, Bradi3g11019, Bradi1g41820, Bradi4g36981, Bradi1g64200, Bradi3g11280, Bradi1g08201, Bradi3g36050, Bradi4g12039, Bradi1g50910, Bradi3g40195, Bradi5g14396, Bradi4g42126, Bradi2g19490, Bradi4g06750, Bradi4g40140, Bradi2g14310, Bradi4g19650, Bradi1g60600, Bradi2g26290, Bradi3g44310, Bradi2g27987,
Bradi3g19875, Bradi4g25199, Bradi2g36710, Bradi2g55296, Bradi1g70300, Bradi3g07980, Bradi3g56132, Bradi2g54000, Bradi4g33286, Bradi2g11850, Bradi3g13397, Bradi1g38640, Bradi4g45227, Bradi2g37792, Bradi3g29350, Bradi1g14790, Bradi3g00597, Bradi2g13150, Bradi3g31460, Bradi2g26145, Bradi4g20731, Bradi4g28810, Bradi1g02460, Bradi4g05640, Bradi4g17441,
Bradi3g15952, Bradi2g07480, Bradi3g10930, Bradi2g14690, Bradi4g40440, Bradi2g49700, Bradi1g27874, Bradi1g51560, Bradi1g69048, Bradi1g06320, Bradi4g37670, Bradi1g63470, Bradi1g72170, Bradi1g74840, Bradi3g42750, Bradi5g08366, Bradi1g21416, Bradi4g25910, Bradi4g06410, Bradi2g19890, Bradi3g54807, Bradi2g08900, Bradi4g42595, Bradi1g69400, Bradi4g20962,
Bradi5g01207, Bradi1g25750, Bradi4g02209, Bradi1g61477, Bradi3g06180, Bradi3g32720, Bradi3g35650, Bradi1g05467, Bradi2g37795, Bradi2g25500, Bradi5g16580, Bradi2g36090, Bradi5g27695, Bradi2g17868, Bradi1g74030, Bradi1g11260, Bradi3g04310, Bradi1g32547, Bradi1g09814, Bradi3g35295, Bradi2g39760, Bradi2g21455, Bradi1g27140, Bradi3g28320, Bradi1g00417,
Bradi1g55640, Bradi1g61550, Bradi3g07237, Bradi2g19790, Bradi4g15440, Bradi2g57490, Bradi4g31530, Bradi3g05555, Bradi5g13061, Bradi1g61450, Bradi5g21497, Bradi3g18864, Bradi1g70307, Bradi4g24529, Bradi3g16900, Bradi1g58180, Bradi2g19221, Bradi1g48570, Bradi2g28400, Bradi2g53140, Bradi4g29150, Bradi2g57680, Bradi3g20965, Bradi2g60730, Bradi1g46060,
Bradi3g14946, Bradi2g52090, Bradi1g75605, Bradi2g13827, Bradi4g39920, Bradi5g12227, Bradi2g12105, Bradi1g04520, Bradi5g27240, Bradi1g24360, Bradi4g16840, Bradi3g47560, Bradi5g05225, Bradi3g15945, Bradi1g51570, Bradi2g57365, Bradi3g13980, Bradi4g23090, Bradi5g23166, Bradi3g61032, Bradi5g16220, Bradi4g17414, Bradi3g01060, Bradi2g34360, Bradi3g29880,
Bradi4g34420, Bradi1g34398, Bradi4g42625, Bradi3g22682, Bradi2g19420, Bradi5g14350, Bradi3g13945, Bradi2g00360, Bradi4g41501, Bradi5g16060, Bradi1g05640, Bradi3g60860, Bradi3g06175, Bradi1g55720, Bradi3g23223, Bradi1g64817, Bradi1g46960, Bradi1g62000, Bradi1g17710, Bradi3g02270, Bradi2g61458, Bradi1g44256, Bradi1g11372, Bradi2g14710, Bradi2g05167,
Bradi1g13090, Bradi4g31790, Bradi2g19373, Bradi3g14893, Bradi3g05520, Bradi1g76890, Bradi1g61890, Bradi1g75570, Bradi1g17920, Bradi1g54457, Bradi2g38810, Bradi1g02306, Bradi2g11947, Bradi3g43306, Bradi1g57851, Bradi3g52862, Bradi2g07890, Bradi3g59410, Bradi1g68476, Bradi1g24700, Bradi4g32600, Bradi3g55670, Bradi1g71637, Bradi2g01570, Bradi1g42753,
Bradi4g14070, Bradi1g67170, Bradi1g34513, Bradi4g08430, Bradi2g54585, Bradi3g13892, Bradi2g07275, Bradi3g07926, Bradi2g52530, Bradi3g38100, Bradi1g69250, Bradi1g17190, Bradi2g36782, Bradi2g17371, Bradi3g41730, Bradi2g26115, Bradi4g25204, Bradi1g44730, Bradi1g54320, Bradi1g70340, Bradi4g01180, Bradi2g02297, Bradi1g66670, Bradi1g10500, Bradi4g14028,
Bradi1g24130, Bradi4g12214, Bradi4g37000, Bradi5g15644, Bradi1g72620, Bradi4g36594, Bradi2g58520, Bradi4g12918, Bradi4g35642, Bradi5g20310, Bradi3g36200, Bradi3g23060, Bradi3g10932, Bradi5g10524, Bradi4g14033, Bradi3g52200, Bradi2g06845, Bradi3g16580, Bradi4g39317, Bradi3g40620, Bradi2g42080, Bradi3g59600, Bradi3g07252, Bradi3g21467, Bradi3g02100,
Bradi1g12451, Bradi2g47330, Bradi3g43677, Bradi3g17160, Bradi3g48042, Bradi1g50370, Bradi1g55446, Bradi3g53900, Bradi5g12303, Bradi2g39361, Bradi3g51577, Bradi2g57530, Bradi2g37796, Bradi4g14500, Bradi4g34890, Bradi1g00950, Bradi1g59180, Bradi3g41950, Bradi4g12630, Bradi2g45600, Bradi2g43310, Bradi4g42400, Bradi1g55808, Bradi2g07730, Bradi1g33920,
Bradi1g29577, Bradi5g12250, Bradi5g11676, Bradi1g08430, Bradi2g34866, Bradi1g45020, Bradi4g12080, Bradi4g17467, Bradi1g47465, Bradi1g44510, Bradi5g24910, Bradi2g07603, Bradi4g28660, Bradi4g36160, Bradi1g34523, Bradi4g05435, Bradi1g78813, Bradi2g37140, Bradi4g24158, Bradi4g25182, Bradi3g22580, Bradi2g11950, Bradi1g66700, Bradi1g35647, Bradi1g10550,
Bradi2g59195, Bradi5g20945, Bradi4g04511, Bradi3g43120, Bradi1g33505, Bradi1g69680, Bradi1g63071, Bradi2g57867, Bradi1g65150, Bradi4g20220, Bradi2g43110, Bradi4g41170, Bradi2g20110, Bradi4g17046, Bradi4g26437, Bradi1g23691, Bradi1g42770, Bradi3g07700, Bradi3g20645, Bradi1g34920, Bradi2g04570, Bradi3g47034, Bradi4g23700, Bradi1g70420, Bradi1g11992,
Bradi5g03600, Bradi5g21200, Bradi3g45570, Bradi5g12110, Bradi1g47170, Bradi1g44030, Bradi4g10300, Bradi4g02280, Bradi3g20740, Bradi5g28020, Bradi1g07470, Bradi1g72110, Bradi3g20670, Bradi3g25667, Bradi4g24610, Bradi4g29840, Bradi1g02630, Bradi1g50962, Bradi1g46940, Bradi3g35660, Bradi1g20210, Bradi5g13160, Bradi2g22228, Bradi3g14380, Bradi3g20858,
Bradi4g14933, Bradi3g53147, Bradi2g08070, Bradi3g32370, Bradi3g48970, Bradi4g27620, Bradi3g40672, Bradi3g49160, Bradi1g38577, Bradi1g76840, Bradi5g17178, Bradi1g59200, Bradi1g02020, Bradi3g30420, Bradi4g19573, Bradi3g32086, Bradi1g12157, Bradi3g22930, Bradi1g57480, Bradi4g26782, Bradi4g36990, Bradi4g20105, Bradi1g47940, Bradi3g60762, Bradi4g09866,
Bradi2g34980, Bradi4g38357, Bradi1g78151, Bradi3g37041, Bradi2g11350, Bradi3g19160, Bradi2g58152, Bradi3g26973, Bradi3g47840, Bradi3g60697, Bradi2g36120, Bradi2g49467, Bradi2g17120, Bradi2g16231, Bradi3g57630, Bradi3g43490, Bradi1g34070, Bradi1g26870, Bradi3g36310, Bradi2g06210, Bradi2g10330, Bradi2g14132, Bradi2g35050, Bradi1g55170, Bradi4g33080,
Bradi1g36620, Bradi2g25078, Bradi1g75870, Bradi2g05860, Bradi4g23565, Bradi3g08390, Bradi2g24730, Bradi3g02396, Bradi4g10390, Bradi1g10610, Bradi5g15491, Bradi1g57791, Bradi1g75850, Bradi4g41765, Bradi1g08550, Bradi1g60810, Bradi1g17380, Bradi2g37030, Bradi1g58220, Bradi5g10010, Bradi1g57720, Bradi2g24940, Bradi3g47261, Bradi2g09990, Bradi2g14621,
Bradi2g38640, Bradi2g04350, Bradi1g59460, Bradi1g03867, Bradi3g04620, Bradi4g44420, Bradi2g11564, Bradi2g04940, Bradi4g39174, Bradi2g21500, Bradi1g73190, Bradi4g30270, Bradi4g10457, Bradi1g46530, Bradi3g05680, Bradi1g67320, Bradi2g18095, Bradi3g40890, Bradi5g00900, Bradi3g13585, Bradi2g57310, Bradi2g24896, Bradi2g55990, Bradi3g55560, Bradi1g66950,
Bradi1g46743, Bradi1g39213, Bradi1g69300, Bradi2g56640, Bradi2g37120, Bradi1g51170, Bradi3g03945, Bradi1g37582, Bradi4g07310, Bradi3g39350, Bradi3g50497, Bradi4g21743, Bradi4g09850, Bradi1g45846, Bradi3g16346, Bradi1g51870, Bradi2g14357, Bradi4g21190, Bradi2g20460, Bradi1g45347, Bradi2g33011, Bradi1g62640, Bradi1g70360, Bradi4g30745, Bradi2g01102,
Bradi1g74827, Bradi5g14660, Bradi3g34757, Bradi2g22150, Bradi3g28740, Bradi3g46747, Bradi3g05490, Bradi2g62092, Bradi1g53330, Bradi1g04503, Bradi1g06695, Bradi2g34989, Bradi1g72300, Bradi2g62045, Bradi3g15541, Bradi4g25490, Bradi2g02755, Bradi4g07847, Bradi5g21323, Bradi3g39210, Bradi4g27240, Bradi3g05420, Bradi1g24051, Bradi2g56802, Bradi4g09250,
Bradi1g01080, Bradi4g43211, Bradi4g45166, Bradi4g02350, Bradi1g27120, Bradi1g41740, Bradi4g08795, Bradi5g24890, Bradi4g24147, Bradi3g07480, Bradi2g34312, Bradi2g54460, Bradi1g38250, Bradi5g24152, Bradi2g61767, Bradi3g36030, Bradi2g03687, Bradi2g24998, Bradi1g48880, Bradi2g38631, Bradi5g24190, Bradi4g06030, Bradi2g60980, Bradi2g44150, Bradi5g23320,
Bradi3g07150, Bradi1g70460, Bradi3g28681, Bradi2g38655, Bradi4g45410, Bradi4g33670, Bradi2g45927, Bradi5g21930, Bradi3g06330, Bradi1g54220, Bradi1g26700, Bradi3g36697, Bradi5g15785, Bradi5g01173, Bradi5g05152, Bradi2g51820, Bradi2g49960, Bradi2g56050, Bradi2g39750, Bradi1g07910, Bradi3g46980, Bradi1g26930, Bradi3g08020, Bradi4g01117, Bradi3g15860,
Bradi1g51850, Bradi2g44128, Bradi3g35540, Bradi2g46176, Bradi1g48230, Bradi5g12820, Bradi4g39600, Bradi1g18120, Bradi1g02080, Bradi2g48363, Bradi5g00891, Bradi1g07980, Bradi1g37150, Bradi4g25950, Bradi1g31615, Bradi2g18451, Bradi2g40855, Bradi4g41641, Bradi3g04181, Bradi5g24980, Bradi3g57040, Bradi5g10575, Bradi4g43990, Bradi1g51601, Bradi3g03497,
Bradi1g05450, Bradi4g37267, Bradi4g33425, Bradi5g19301, Bradi1g76280, Bradi1g77410, Bradi1g71570, Bradi3g18670, Bradi1g55484, Bradi4g35400, Bradi3g59330, Bradi1g34155, Bradi2g12290, Bradi4g38750, Bradi4g45162, Bradi5g18800, Bradi3g50000, Bradi3g07595, Bradi3g23230, Bradi1g63560, Bradi3g56975, Bradi4g26270, Bradi1g58810, Bradi1g32140, Bradi3g60570,
Bradi1g57337, Bradi1g08210, Bradi2g20250, Bradi1g42561, Bradi4g37840, Bradi1g13080, Bradi3g52680, Bradi1g25727, Bradi3g34110, Bradi3g06916, Bradi4g08380, Bradi1g42560, Bradi2g19308, Bradi3g08667, Bradi2g03750, Bradi2g61740, Bradi3g05375, Bradi2g07860, Bradi2g19080, Bradi3g46597, Bradi1g00470, Bradi4g42060, Bradi3g14470, Bradi4g23345, Bradi5g04650,
Bradi4g25430, Bradi1g24900, Bradi5g22745, Bradi3g22720, Bradi3g60220, Bradi1g64507, Bradi1g77806, Bradi4g02360, Bradi1g60730, Bradi4g04473, Bradi5g14020, Bradi1g14542, Bradi1g61545, Bradi2g57597, Bradi3g01570, Bradi3g57070, Bradi1g19970, Bradi3g47627, Bradi2g16180, Bradi1g40666, Bradi1g45097, Bradi1g55317, Bradi1g46223, Bradi3g32960, Bradi1g32770,
Bradi4g16180, Bradi3g20780, Bradi2g45300, Bradi1g15800, Bradi2g38310, Bradi1g37898, Bradi3g34120, Bradi4g04650, Bradi5g11846, Bradi3g15033, Bradi2g10480, Bradi3g54210, Bradi2g54150, Bradi2g62099, Bradi3g05790, Bradi5g01827, Bradi4g27915, Bradi3g10030, Bradi1g20000, Bradi4g12818, Bradi3g04890, Bradi1g52740, Bradi4g29450, Bradi2g57476, Bradi4g41200,
Bradi3g33990, Bradi5g07198, Bradi1g33730, Bradi1g36880, Bradi1g74630, Bradi2g23720, Bradi1g18040, Bradi5g03201, Bradi3g57850, Bradi2g39003, Bradi3g50310, Bradi2g43971, Bradi1g45620, Bradi5g00540, Bradi1g31650, Bradi1g49300, Bradi3g06350, Bradi3g13675, Bradi5g16752, Bradi2g44910, Bradi5g02870, Bradi1g46947, Bradi1g66880, Bradi1g38525, Bradi2g43437,
Bradi4g27170, Bradi3g21700, Bradi3g01116, Bradi2g52220, Bradi2g02090, Bradi4g09860, Bradi3g35410, Bradi3g37397, Bradi1g31570, Bradi5g26030, Bradi1g13827, Bradi2g51957, Bradi4g28741, Bradi1g44881, Bradi3g36130, Bradi1g65210, Bradi1g19695, Bradi1g61080, Bradi4g20193, Bradi2g34030, Bradi4g20745, Bradi1g08390, Bradi3g37710, Bradi1g12130, Bradi2g35950,
Bradi3g02875, Bradi1g49107, Bradi2g19160, Bradi3g30270, Bradi4g16581, Bradi2g51530, Bradi2g38160, Bradi4g22050, Bradi3g04342, Bradi1g24450, Bradi1g05322, Bradi4g05965, Bradi2g08490, Bradi4g17100, Bradi3g03831, Bradi4g17217, Bradi5g13272, Bradi4g11546, Bradi3g01980, Bradi4g40391, Bradi1g14800, Bradi2g01380, Bradi3g02020, Bradi1g32010, Bradi5g14130,
Bradi5g14930, Bradi3g27856, Bradi2g45830, Bradi3g17208, Bradi1g58711, Bradi1g20350, Bradi3g13700, Bradi2g25142, Bradi1g64310, Bradi5g19990, Bradi2g32600, Bradi1g63397, Bradi2g21407, Bradi4g21782, Bradi1g41695, Bradi4g36220, Bradi3g05570, Bradi2g14138, Bradi1g77130, Bradi1g26810, Bradi2g27853, Bradi2g35057, Bradi5g16775, Bradi1g29960, Bradi1g78010,
Bradi2g24901, Bradi2g42830, Bradi1g48690, Bradi4g12887, Bradi2g26212, Bradi4g33416, Bradi3g32356, Bradi1g51737, Bradi2g60720, Bradi5g03740, Bradi2g17451, Bradi1g25937, Bradi1g09150, Bradi1g51650, Bradi2g14670, Bradi3g46310, Bradi1g63067, Bradi3g59470, Bradi3g13800, Bradi4g24490, Bradi2g05690, Bradi2g18713, Bradi3g46867, Bradi3g04162, Bradi1g54580,
Bradi2g35620, Bradi2g30625, Bradi2g20860, Bradi3g55540, Bradi4g23152, Bradi4g42110, Bradi2g23700, Bradi1g35285, Bradi1g68106, Bradi2g19726, Bradi2g49326, Bradi2g09170, Bradi2g25360, Bradi1g67552, Bradi1g25647, Bradi1g42375, Bradi2g39060, Bradi1g70190, Bradi3g02381, Bradi5g15990, Bradi3g43941, Bradi2g19980, Bradi3g17539, Bradi2g42597, Bradi4g37360,
Bradi2g42806, Bradi3g42980, Bradi3g60190, Bradi2g49220, Bradi2g54870, Bradi2g25260, Bradi2g10136, Bradi1g02830, Bradi2g36092, Bradi2g61197, Bradi2g06930, Bradi2g39847, Bradi2g23610, Bradi5g23910, Bradi4g03940, Bradi2g48680, Bradi1g22730, Bradi3g18615, Bradi2g01540, Bradi3g27500, Bradi5g13530, Bradi1g39238, Bradi3g37140, Bradi1g61130, Bradi5g24760,
Bradi1g05752, Bradi3g37350, Bradi5g12040, Bradi1g60104, Bradi4g27417, Bradi2g42670, Bradi3g16140, Bradi2g42060, Bradi2g49371, Bradi1g72860, Bradi5g15527, Bradi2g19830, Bradi4g21747, Bradi1g21820, Bradi4g03410, Bradi5g27650, Bradi3g45365, Bradi1g01160, Bradi1g43451, Bradi4g09631, Bradi4g39887, Bradi2g45656, Bradi3g08557, Bradi4g17060, Bradi1g10023,
Bradi4g26480, Bradi1g07370, Bradi1g62800, Bradi3g42770, Bradi3g00670, Bradi4g04770, Bradi3g53710, Bradi4g09320, Bradi4g36920, Bradi5g27180, Bradi1g18185, Bradi1g46658, Bradi4g36131, Bradi2g14940, Bradi2g48597, Bradi1g72350, Bradi4g17095, Bradi2g26720, Bradi2g10870, Bradi1g00510, Bradi1g10270, Bradi3g56995, Bradi4g38180, Bradi2g36080, Bradi3g40070,
Bradi4g40270, Bradi4g07145, Bradi3g60110, Bradi1g61937, Bradi3g30763, Bradi2g37770, Bradi2g61210, Bradi4g33284, Bradi2g06436, Bradi4g24573, Bradi2g50040, Bradi1g31656, Bradi1g43260, Bradi1g09800, Bradi4g31063, Bradi2g40460, Bradi3g27531, Bradi3g04210, Bradi5g08277, Bradi1g22530, Bradi4g10710, Bradi3g32560, Bradi5g20120, Bradi1g02980, Bradi2g08260,
Bradi3g33420, Bradi2g51500, Bradi2g16490, Bradi2g59047, Bradi2g27093, Bradi1g13516, Bradi1g16000, Bradi1g26161, Bradi1g21660, Bradi3g42540, Bradi1g62140, Bradi2g06560, Bradi3g06757, Bradi4g16050, Bradi5g17700, Bradi5g12000, Bradi3g39650, Bradi1g13460, Bradi1g34681, Bradi5g27610, Bradi3g43400, Bradi4g43230, Bradi1g05670, Bradi4g20770, Bradi1g77850,
Bradi4g23097, Bradi5g26310, Bradi2g54033, Bradi5g03977, Bradi1g03191, Bradi5g27090, Bradi4g09136, Bradi1g30782, Bradi1g18326, Bradi1g32350, Bradi2g34460, Bradi3g59315, Bradi3g19575, Bradi2g57590, Bradi3g05240, Bradi1g43417, Bradi3g43822, Bradi1g53815, Bradi1g46770, Bradi4g41680, Bradi2g50430, Bradi3g28605, Bradi3g14530, Bradi5g25750, Bradi1g31193,
Bradi1g66090, Bradi5g23580, Bradi2g42880, Bradi1g52660, Bradi2g46170, Bradi2g13360, Bradi4g28000, Bradi3g53113, Bradi1g44865, Bradi2g20780, Bradi4g21010, Bradi2g14391, Bradi2g49196, Bradi5g21097, Bradi4g33780, Bradi2g10133, Bradi1g55287, Bradi5g12710, Bradi5g03002, Bradi4g09160, Bradi4g42450, Bradi1g56837, Bradi4g17023, Bradi1g75332, Bradi3g07988,
Bradi3g13060, Bradi4g16790, Bradi3g60127, Bradi1g58000, Bradi3g21690, Bradi3g09441, Bradi2g59210, Bradi1g13190, Bradi3g38003, Bradi3g18077, Bradi1g35900, Bradi3g58915, Bradi2g04720, Bradi5g18622, Bradi3g01560, Bradi1g37190, Bradi2g15250, Bradi3g28237, Bradi4g10171, Bradi2g17560, Bradi1g41840, Bradi5g11100, Bradi2g05763, Bradi1g45012, Bradi1g61610,
Bradi4g44101, Bradi1g02450, Bradi2g13487, Bradi1g30040, Bradi4g09940, Bradi2g03530, Bradi2g13422, Bradi3g52266, Bradi2g09160, Bradi3g19227, Bradi4g08723, Bradi2g22880, Bradi2g06990, Bradi1g46260, Bradi4g42510, Bradi4g37830, Bradi4g29230, Bradi3g37450, Bradi3g08210, Bradi3g16980, Bradi4g34530, Bradi2g28170, Bradi3g18470, Bradi2g16890, Bradi1g45890,
Bradi4g30810, Bradi2g32540, Bradi3g44341, Bradi2g40560, Bradi2g11040, Bradi5g11360, Bradi3g36420, Bradi3g51095, Bradi1g09780, Bradi1g68807, Bradi3g54280, Bradi3g48965, Bradi1g27338, Bradi2g38440, Bradi1g72820, Bradi2g35496, Bradi5g20630, Bradi5g14830, Bradi1g62830, Bradi1g34930, Bradi2g27947, Bradi1g65790, Bradi2g18997, Bradi3g60796, Bradi1g46873,
Bradi3g03020, Bradi4g26007, Bradi3g40270, Bradi3g52727, Bradi1g56332, Bradi2g04247, Bradi1g61030, Bradi3g23341, Bradi1g28310, Bradi5g21185, Bradi1g16210, Bradi1g60090, Bradi2g14680, Bradi1g55420, Bradi1g08790, Bradi3g11290, Bradi2g46160, Bradi4g21980, Bradi1g30360, Bradi3g51255, Bradi4g36320, Bradi2g58770, Bradi1g60540, Bradi4g01215, Bradi1g32540,
Bradi3g51437, Bradi4g20980, Bradi2g40142, Bradi3g17313, Bradi4g41685, Bradi5g22310, Bradi4g10450, Bradi1g77800, Bradi4g10720, Bradi1g01656, Bradi3g44700, Bradi3g43855, Bradi3g17997, Bradi1g72731, Bradi2g28390, Bradi5g12338, Bradi1g25837, Bradi1g55822, Bradi3g33390, Bradi4g21080, Bradi1g33502, Bradi4g17950, Bradi3g30775, Bradi1g42370, Bradi4g41496,
Bradi2g06260, Bradi1g71350, Bradi2g39420, Bradi4g28751, Bradi3g27150, Bradi5g03620, Bradi1g70017, Bradi4g25650, Bradi3g19820, Bradi2g00697, Bradi2g14700, Bradi1g33260, Bradi3g32650, Bradi4g12590, Bradi4g14097, Bradi1g28140, Bradi1g67420, Bradi4g14650, Bradi1g20440, Bradi4g36450, Bradi1g22170, Bradi5g11916, Bradi3g52250, Bradi3g59080, Bradi5g20074,
Bradi5g16067, Bradi2g44377, Bradi1g68360, Bradi1g78805, Bradi4g23146, Bradi2g59226, Bradi3g37145, Bradi1g18050, Bradi1g12340, Bradi3g01970, Bradi3g26787, Bradi1g01450, Bradi4g40155, Bradi1g35157, Bradi4g22169, Bradi1g76640, Bradi3g03645, Bradi3g02125, Bradi1g62450, Bradi1g56955, Bradi1g67060, Bradi3g51092, Bradi4g39130, Bradi2g27322, Bradi2g55760,
Bradi1g71730, Bradi2g00510, Bradi3g48060, Bradi1g54400, Bradi4g42098, Bradi1g25916, Bradi1g78530, Bradi4g05973, Bradi4g19130, Bradi4g34450, Bradi1g25302, Bradi2g56060, Bradi3g15880, Bradi3g45010, Bradi2g50000, Bradi5g19200, Bradi4g28490, Bradi1g30865, Bradi3g48390, Bradi2g57850, Bradi4g32744, Bradi2g25370, Bradi2g60850, Bradi3g51700, Bradi1g63605,
Bradi5g03510, Bradi3g36980, Bradi4g20610, Bradi2g52910, Bradi4g43877, Bradi1g25552, Bradi3g55360, Bradi1g19740, Bradi1g40732, Bradi1g47107, Bradi4g41560, Bradi1g00620, Bradi2g28050, Bradi1g17950, Bradi2g31180, Bradi3g28055, Bradi1g12510, Bradi4g43510, Bradi3g40527, Bradi3g39675, Bradi4g23742, Bradi2g06940, Bradi3g31370, Bradi3g24674, Bradi2g59537,
Bradi2g57201, Bradi1g59490, Bradi3g59750, Bradi5g02850, Bradi3g48883, Bradi3g28950, Bradi4g18187, Bradi3g36040, Bradi3g01330, Bradi2g22222, Bradi2g58250, Bradi5g18525, Bradi1g59951, Bradi4g27799, Bradi3g37620, Bradi3g44385, Bradi4g35630, Bradi1g07737, Bradi1g27558, Bradi3g57080, Bradi5g07831, Bradi1g42462, Bradi4g42850, Bradi3g59713, Bradi4g16670,
Bradi2g12280, Bradi1g35620, Bradi4g24780, Bradi1g70761, Bradi3g17640, Bradi2g02087, Bradi1g47934, Bradi3g34340, Bradi4g39269, Bradi2g19280, Bradi5g22040, Bradi1g03130, Bradi2g57406, Bradi4g12295, Bradi1g05010, Bradi1g45165, Bradi3g24760, Bradi2g60990, Bradi4g32820, Bradi3g48036, Bradi1g56416, Bradi1g38303, Bradi4g24216, Bradi3g59200, Bradi4g35542,
Bradi1g03290, Bradi5g17333, Bradi5g14330, Bradi3g49747, Bradi3g40781, Bradi3g11823, Bradi3g33890, Bradi2g14760, Bradi2g51657, Bradi1g70012, Bradi4g22630, Bradi2g04610, Bradi1g59223, Bradi5g12970, Bradi2g58994, Bradi1g03136, Bradi1g64910, Bradi1g52630, Bradi3g41880, Bradi3g28410, Bradi5g02260, Bradi3g49915, Bradi4g38173, Bradi1g47590, Bradi1g13700,
Bradi2g46010, Bradi4g20810, Bradi1g67755, Bradi1g14117, Bradi1g75597, Bradi2g37700, Bradi4g19080, Bradi1g26510, Bradi4g36030, Bradi4g40080, Bradi3g57930, Bradi5g24640, Bradi1g28458, Bradi3g57500, Bradi2g07390, Bradi1g15857, Bradi2g26870, Bradi2g08560, Bradi2g24737, Bradi2g09540, Bradi3g40350, Bradi1g65520, Bradi4g04640, Bradi1g53980, Bradi2g30190,
Bradi1g26386, Bradi5g17210, Bradi4g41373, Bradi4g22656, Bradi2g36030, Bradi1g35477, Bradi2g21924, Bradi3g05050, Bradi3g57650, Bradi2g37370, Bradi3g02122, Bradi2g39530, Bradi1g33390, Bradi1g33940, Bradi2g62097, Bradi2g36160, Bradi1g53260, Bradi3g09398, Bradi1g44147, Bradi1g57228, Bradi2g36034, Bradi2g08660, Bradi2g22630, Bradi2g01720, Bradi4g38330,
Bradi1g46367, Bradi4g24586, Bradi3g57550, Bradi1g50980, Bradi2g53320, Bradi4g22564, Bradi3g09402, Bradi2g62093, Bradi3g13580, Bradi3g41410, Bradi1g50580, Bradi3g19005, Bradi3g52190, Bradi1g67780, Bradi2g60940, Bradi2g49760, Bradi1g12230, Bradi2g10590, Bradi4g43270, Bradi5g27540, Bradi4g33174, Bradi4g24560, Bradi2g27680, Bradi3g19560, Bradi1g77690,
Bradi3g55710, Bradi4g24825, Bradi3g51535, Bradi4g18931, Bradi3g08060, Bradi5g04560, Bradi3g34380, Bradi2g48570, Bradi3g07850, Bradi3g10937, Bradi2g13461, Bradi1g28198, Bradi3g19870, Bradi4g36340, Bradi5g20890, Bradi1g35050, Bradi4g42517, Bradi4g27777, Bradi1g62020, Bradi2g56806, Bradi1g74400, Bradi2g57837, Bradi1g68050, Bradi1g33550, Bradi4g10431,
Bradi2g59890, Bradi3g57000, Bradi2g11790, Bradi1g24597, Bradi4g06047, Bradi3g28870, Bradi4g42481, Bradi3g27420, Bradi4g35940, Bradi1g75795, Bradi1g29140, Bradi5g18970, Bradi1g11837, Bradi3g49687, Bradi1g24315, Bradi5g11225, Bradi4g42592, Bradi1g77997, Bradi4g16026, Bradi4g36290, Bradi3g02770, Bradi1g40710, Bradi3g13820, Bradi4g06810, Bradi3g02510,
Bradi3g15593, Bradi5g10060, Bradi3g22341, Bradi3g31556, Bradi1g15400, Bradi4g21750, Bradi3g17318, Bradi1g42540, Bradi4g10153, Bradi1g64381, Bradi3g42550, Bradi3g20560, Bradi4g24390, Bradi1g61690, Bradi1g28520, Bradi1g62007, Bradi3g50726, Bradi4g43257, Bradi2g23160, Bradi2g40590, Bradi3g02860, Bradi1g56651, Bradi1g33375, Bradi2g52480, Bradi5g00955,
Bradi1g72927, Bradi3g59460, Bradi1g63365, Bradi3g01620, Bradi3g39090, Bradi4g40327, Bradi3g13880, Bradi3g27750, Bradi3g34387, Bradi5g19080, Bradi3g06280, Bradi3g53601, Bradi2g40046, Bradi3g33885, Bradi2g07900, Bradi1g54650, Bradi5g26023, Bradi3g49823, Bradi1g21600, Bradi1g19820, Bradi3g51070, Bradi2g03947, Bradi4g02607, Bradi3g15946, Bradi4g23937,
Bradi5g25100, Bradi1g57870, Bradi3g14160, Bradi1g24760, Bradi3g58166, Bradi2g03580, Bradi2g27770, Bradi3g12925, Bradi1g76700, Bradi4g27290, Bradi2g58000, Bradi1g21177, Bradi1g63510, Bradi2g39547, Bradi2g20347, Bradi4g01825, Bradi4g27570, Bradi4g16593, Bradi1g30240, Bradi2g22875, Bradi4g10982, Bradi2g06340, Bradi2g34150, Bradi5g07131, Bradi3g06193,
Bradi3g44143, Bradi2g62532, Bradi5g19311, Bradi1g06540, Bradi3g45130, Bradi2g42720, Bradi1g74161, Bradi3g03480, Bradi4g24565, Bradi1g38110, Bradi1g07415, Bradi3g07397, Bradi2g20240, Bradi1g31680, Bradi2g13865, Bradi1g15340, Bradi1g46804, Bradi3g19213, Bradi3g07280, Bradi4g38170, Bradi3g17302, Bradi2g47250, Bradi1g18490, Bradi2g37707, Bradi1g02430,
Bradi2g41060, Bradi5g13320, Bradi2g34102, Bradi2g60880, Bradi3g05170, Bradi2g12470

Regulon: Bradi4g02950 targets
